Organism: Capsicum annuum
Source: MapMan bin assignment (PLAZA 5.0)

CERK1-LYK5 chitin receptor complex (6):
CAN.G1014.40, CAN.G1328.12, CAN.G1328.8, CAN.G134.230, CAN.G134.232, CAN.G473.86

Chitin receptor protein kinase (1):
CAN.G1235.14

Protein kinase (4):
CAN.G580.5, CAN.G430.4, CAN.G933.17, CAN.G350.52

MapMan bin: External stimuli response > pathogen > pattern-triggered immunity (PTI) network > fungal elicitor response
Identifier: 26.9.1.2
Parent bin: External stimuli response > pathogen > pattern-triggered immunity (PTI) network
Child terms with annotated genes: External stimuli response > pathogen > pattern-triggered immunity (PTI) network > fungal elicitor response > CERK1-LYK5 chitin receptor complex (6); External stimuli response > pathogen > pattern-triggered immunity (PTI) network > fungal elicitor response > chitin receptor protein kinase (CEBiP) (1); External stimuli response > pathogen > pattern-triggered immunity (PTI) network > fungal elicitor response > protein kinase (PBL27/RLCK185) (4)
